DTTP biosynthesis in Orrella dioscoreae

Class: Pyrimidine metabolism. Proteins placed by automatic annotation (unreviewed entries).

Member: thymidylate synthase (EC 2.1.1.45). Genes: thyA (ODI_R3774, A0A1C3K335)
  dUMP + (6R)-5,10-methylene-5,6,7,8-tetrahydrofolate = 7,8-dihydrofolate + dTMP [RHEA:12104]
